AGORA2 Mycoplasma pneumoniae M129 B7: Miscellaneous
Organism: Mycoplasma pneumoniae M129 B7
5 reactions and 3 genes.
Reactions are grouped by the subsystem they have in other AGORA2 strains.

1. cyclic 2,3-diphosphoglycerate synthase
   2,3-bisphosphonato-D-glycerate(5-) + ATP + H+ ⇌ ADP + Cyclic 2,3-bisphospho-D-glycerate + phosphate  (cytoplasm)
   Genes: C985_RS03815

2. NAD+:peptide-diphthamide N-(ADP-D-ribosyl)transferase
   NAD+ + Peptide diphthamide ⇌ H+ + Nicotinamide + Peptide N-(ADP-D-ribosyl)diphthamide  (cytoplasm)
   Genes: WP_010874421.1

3. Fe (II):Oxygen Oxidoreductase, EC 1.16.3.1
   4 Fe2+ + 4 H+ + O2 ⇌ 4 Fe3+ + 2 H2O  (extracellular)

4. CTP:D-Tagatose 6-Phosphate 1-Phosphotransferase
   D-tagatofuranose 6-phosphate(2-) + CTP ⇌ D-tagatofuranose 1,6-bisphosphate(4-) + CDP + H+  (cytoplasm)
   Genes: C985_RS02215

5. ITP:D-Tagatose 6-Phosphate 1-Phosphotransferase
   D-tagatofuranose 6-phosphate(2-) + ITP(3-) ⇌ D-tagatofuranose 1,6-bisphosphate(4-) + H+ + IDP(3-)  (cytoplasm)
   Genes: C985_RS02215

Genes: C985_RS03815, WP_010874421.1, C985_RS02215